Thiamine diphosphate biosynthesis in Nocardiopsis dassonvillei subsp. dassonvillei DSM 43111

Class: Cofactor biosynthesis. Proteins placed by automatic annotation (unreviewed entries).

Sub-pathway: 4-amino-2-methyl-5-diphosphomethylpyrimidine from 5-amino-1-(5-phospho-D-ribosyl)imidazole
Step 2 of 3: hydroxymethylpyrimidine kinase (EC 2.7.1.49); phosphooxymethylpyrimidine kinase (EC 2.7.4.7). Genes: Ndas_0605 (D7AXH8)
  4-amino-5-hydroxymethyl-2-methylpyrimidine + ATP = 4-amino-2-methyl-5-(phosphooxymethyl)pyrimidine + ADP + H(+) [RHEA:23096]
  4-amino-2-methyl-5-(phosphooxymethyl)pyrimidine + ATP = 4-amino-2-methyl-5-(diphosphooxymethyl)pyrimidine + ADP [RHEA:19893]

Sub-pathway: thiamine phosphate from 4-amino-2-methyl-5-diphosphomethylpyrimidine and 4-methyl-5-(2-phosphoethyl)-thiazole
Step 1 of 1: thiamine phosphate synthase (EC 2.5.1.3). Genes: thiE (Ndas_3114, D7B266)
  2-[(2R,5Z)-2-carboxy-4-methylthiazol-5(2H)-ylidene]ethyl phosphate + 4-amino-2-methyl-5-(diphosphooxymethyl)pyrimidine + 2 H(+) = thiamine phosphate + CO2 + diphosphate [RHEA:47844]
  2-(2-carboxy-4-methylthiazol-5-yl)ethyl phosphate + 4-amino-2-methyl-5-(diphosphooxymethyl)pyrimidine + 2 H(+) = thiamine phosphate + CO2 + diphosphate [RHEA:47848]
  4-methyl-5-(2-phosphooxyethyl)-thiazole + 4-amino-2-methyl-5-(diphosphooxymethyl)pyrimidine + H(+) = thiamine phosphate + diphosphate [RHEA:22328]

Sub-pathway: thiamine diphosphate from thiamine phosphate
Step 1 of 1: thiamine-phosphate kinase (EC 2.7.4.16). Genes: thiL (Ndas_0204, D7AU96)
  thiamine phosphate + ATP = thiamine diphosphate + ADP [RHEA:15913]

Not placed at a step:
Member: pyridoxal kinase (EC 2.7.1.35). Genes: Ndas_4914 (D7B7Y9)
  pyridoxal + ATP = pyridoxal 5'-phosphate + ADP + H(+) [RHEA:10224]
Member: glycine oxidase (EC 1.4.3.19). Genes: Ndas_3116 (D7B268)
  glycine + O2 + H2O = glyoxylate + H2O2 + NH4(+) [RHEA:11532]
Member: tRNA uracil 4-sulfurtransferase (EC 2.8.1.4). Genes: thiI (Ndas_3122, D7B274)
  [ThiI sulfur-carrier protein]-S-sulfanyl-L-cysteine + a uridine in tRNA + 2 reduced [2Fe-2S]-[ferredoxin] + ATP + H(+) = [ThiI sulfur-carrier protein]-L-cysteine + a 4-thiouridine in tRNA + 2 oxidized [2Fe-2S]-[ferredoxin] + AMP + diphosphate [RHEA:24176]
  [ThiS sulfur-carrier protein]-C-terminal Gly-Gly-AMP + S-sulfanyl-L-cysteinyl-[cysteine desulfurase] + AH2 = [ThiS sulfur-carrier protein]-C-terminal-Gly-aminoethanethioate + L-cysteinyl-[cysteine desulfurase] + A + AMP + 2 H(+) [RHEA:43340]
Member: phosphomethylpyrimidine synthase (EC 4.1.99.17). Genes: thiC (Ndas_3703, D7B580)
  5-amino-1-(5-phospho-beta-D-ribosyl)imidazole + S-adenosyl-L-methionine = 4-amino-2-methyl-5-(phosphooxymethyl)pyrimidine + CO + 5'-deoxyadenosine + formate + L-methionine + 3 H(+) [RHEA:24840]
Member: thiazole synthase (EC 2.8.1.10). Genes: thiG (Ndas_3118, D7B270)
  [ThiS sulfur-carrier protein]-C-terminal-Gly-aminoethanethioate + 2-iminoacetate + 1-deoxy-D-xylulose 5-phosphate = [ThiS sulfur-carrier protein]-C-terminal Gly-Gly + 2-[(2R,5Z)-2-carboxy-4-methylthiazol-5(2H)-ylidene]ethyl phosphate + 2 H2O + H(+) [RHEA:26297]
